A KEGG organism pathway
Organism: Arachidicoccus soli (Prokaryotes > Bacteria > Bacteroidota > Arachidicoccus)
Genes are placed on KEGG's reference pathway by orthology. The organism may not use every step.

## Reaction sequence 1
1. 5-Phospho-alpha-D-ribose 1-diphosphate <=> 1-(5-Phospho-D-ribosyl)-ATP. 1-(5-Phospho-D-ribosyl)-ATP + Diphosphate <=> ATP + 5-Phospho-alpha-D-ribose 1-diphosphate (R01071, EC 2.4.2.17). Catalysed by ATP phosphoribosyltransferase: D6B99_05540.
2. 1-(5-Phospho-D-ribosyl)-ATP => Phosphoribosyl-AMP. 1-(5-Phospho-D-ribosyl)-ATP + H2O <=> Phosphoribosyl-AMP + Diphosphate (R04035, EC 3.6.1.31). Catalysed by phosphoribosyl-AMP cyclohydrolase / phosphoribosyl-ATP pyrophosphohydrolase: D6B99_05525.
3. Phosphoribosyl-AMP => 5-(5-Phospho-D-ribosylaminoformimino)-1-(5-phosphoribosyl)-imidazole-4-carboxamide. Phosphoribosyl-AMP + H2O <=> 5-(5-Phospho-D-ribosylaminoformimino)-1-(5-phosphoribosyl)-imidazole-4-carboxamide (R04037, EC 3.5.4.19). Catalysed by phosphoribosyl-AMP cyclohydrolase / phosphoribosyl-ATP pyrophosphohydrolase: D6B99_05525.
4. 5-(5-Phospho-D-ribosylaminoformimino)-1-(5-phosphoribosyl)-imidazole-4-carboxamide <=> N-(5'-Phospho-D-1'-ribulosylformimino)-5-amino-1-(5''-phospho-D-ribosyl)-4-imidazolecarboxamide (R04640, EC 5.3.1.16). Catalysed by phosphoribosylformimino-5-aminoimidazole carboxamide ribotide isomerase: hisA (D6B99_13105).
5. N-(5'-Phospho-D-1'-ribulosylformimino)-5-amino-1-(5''-phospho-D-ribosyl)-4-imidazolecarboxamide => D-erythro-1-(Imidazol-4-yl)glycerol 3-phosphate. N-(5'-Phospho-D-1'-ribulosylformimino)-5-amino-1-(5''-phospho-D-ribosyl)-4-imidazolecarboxamide + L-Glutamine <=> D-erythro-1-(Imidazol-4-yl)glycerol 3-phosphate + 1-(5'-Phosphoribosyl)-5-amino-4-imidazolecarboxamide + L-Glutamate (R04558, EC 4.3.2.10). Catalysed by imidazole glycerol-phosphate synthase subunit HisF: hisF (D6B99_05520); imidazole glycerol-phosphate synthase subunit HisH: hisH (D6B99_06305).
6. D-erythro-1-(Imidazol-4-yl)glycerol 3-phosphate => 3-(Imidazol-4-yl)-2-oxopropyl phosphate. D-erythro-1-(Imidazol-4-yl)glycerol 3-phosphate <=> 3-(Imidazol-4-yl)-2-oxopropyl phosphate + H2O (R03457, EC 4.2.1.19). Catalysed by imidazoleglycerol-phosphate dehydratase / histidinol-phosphatase: hisB (D6B99_05555).
7. 3-(Imidazol-4-yl)-2-oxopropyl phosphate <=> L-Histidinol phosphate. L-Histidinol phosphate + 2-Oxoglutarate <=> 3-(Imidazol-4-yl)-2-oxopropyl phosphate + L-Glutamate (R03243, EC 2.6.1.9). Catalysed by histidinol-phosphate aminotransferase: hisC (D6B99_05550).
8. L-Histidinol phosphate => L-Histidinol. L-Histidinol phosphate + H2O <=> L-Histidinol + Orthophosphate (R03013, EC 3.1.3.15). Catalysed by imidazoleglycerol-phosphate dehydratase / histidinol-phosphatase: hisB.
9. L-Histidinol => L-Histidinal. L-Histidinol + NAD+ <=> L-Histidinal + NADH + H+ (R03012, EC 1.1.1.23). Catalysed by histidinol dehydrogenase: hisD (D6B99_05545).
10. L-Histidinal => L-Histidine. L-Histidinal + H2O + NAD+ <=> L-Histidine + NADH + H+ (R01163, EC 1.1.1.23). Catalysed by histidinol dehydrogenase: hisD.

## Reaction sequence 2 (genes listed for only part of it)
1. L-Histidine => Urocanate. L-Histidine <=> Urocanate + Ammonia (R01168, EC 4.3.1.3). Catalysed by histidine ammonia-lyase: hutH (D6B99_03785).
2. Urocanate => 4-Imidazolone-5-propanoate. 4-Imidazolone-5-propanoate <=> Urocanate + H2O (R02914, EC 4.2.1.49). Catalysed by urocanate hydratase: D6B99_03790.
3. 4-Imidazolone-5-propanoate => N-Formimino-L-glutamate. 4-Imidazolone-5-propanoate + H2O <=> N-Formimino-L-glutamate (R02288, EC 3.5.2.7). Catalysed by imidazolonepropionase: hutI (D6B99_03795).
4. N-Formimino-L-glutamate => N-Formyl-L-glutamate. Reaction R02286. No gene is listed for this step.
5. N-Formyl-L-glutamate => L-Glutamate. Reaction R00525. No gene is listed for this step.
  Alternative to steps 4-5: N-Formimino-L-glutamate => L-Glutamate. N-Formimino-L-glutamate + H2O <=> L-Glutamate + Formamide (R02285, EC 3.5.3.8). Catalysed by formiminoglutamase: hutG (D6B99_03800).

The pathway described above: Histidine metabolism - Arachidicoccus soli
KEGG pathway ark00340
Class: Metabolism > Amino acid metabolism

## Modules complete in this genome
  Histidine biosynthesis, PRPP => histidine (M00026)
  Histidine degradation, histidine => N-formiminoglutamate => glutamate (M00045)
